Amino Acid Metabolism in Jiangella gansuensis DSM 44835
Subsystem of EMBL GEMs Jiangella gansuensis DSM 44835, a genome-scale metabolic model of Jiangella gansuensis DSM 44835. It holds 3 reactions and 5 genes.
The model file names no subsystems; reactions are grouped by the subsystem or pathway that their identifiers have in BiGG, VMH, KEGG or MetaCyc, so a group may be only a fragment of its pathway.

1. L-alanine dehydrogenase (ALAD_L), EC 1.4.1.1
   L-Alanine + H2O + NAD+ → H+ + NADH + Ammonium + Pyruvate  (cytosol)
   Genes: WP_026875775.1

2. Pyridoxal-5-phosphate synthase (PLPS)
   Glyceraldehyde 3-phosphate + L-Glutamine + Alpha-D-Ribose 5-phosphate → L-Glutamate + H+ + 3 H2O + Phosphate + Pyridoxal 5'-phosphate  (cytosol)
   Genes: WP_026876058.1 and WP_026876059.1

3. Ornithine transacetylase (ORNTAC), EC 2.3.1.35
   N2-Acetyl-L-ornithine + L-Glutamate ⇌ N-Acetyl-L-glutamate + Ornithine  (cytosol)
   Genes: WP_026876996.1 or WP_026877434.1

Genes: WP_026875775.1, WP_026876996.1, WP_026877434.1, WP_026876058.1, WP_026876059.1